Organism: Zea mays
Source: MapMan bin assignment (MapMan store resource 537)

Genes assigned to this bin (1):
- LOC100281190 (uncharacterized LOC100281190)

MapMan bin: Carbohydrate metabolism > oligosaccharide metabolism > raffinose synthase
Identifier: 3.4.3
Parent bin: Carbohydrate metabolism > oligosaccharide metabolism
